# Pinene, camphor and geraniol degradation - Klebsiella quasivariicola
KEGG pathway kqv00907
Organism: Klebsiella quasivariicola (Prokaryotes > Bacteria > Enterobacteria > Klebsiella)
Projected from a reference pathway through KEGG orthologs, so not all of it need apply to this organism.
Only part of this genome's gene assignments is listed here.
Class: Metabolism > Metabolism of terpenoids and polyketides

Reactions
- 7-Methyl-3-oxo-6-octenoyl-CoA => 5-Methylhex-4-enoyl-CoA. 7-Methyl-3-oxo-6-octenoyl-CoA + CoA <=> 5-Methylhex-4-enoyl-CoA + Acetyl-CoA (R08091, EC 2.3.1.16). Catalysed by acetyl-CoA acyltransferase: fadI (B8P98_08100), fadA (B8P98_26545).
- (2E)-5-Methylhexa-2,4-dienoyl-CoA => 3-Hydroxy-5-methylhex-4-enoyl-CoA. (2E)-5-Methylhexa-2,4-dienoyl-CoA + H2O <=> 3-Hydroxy-5-methylhex-4-enoyl-CoA (R08093, EC 4.2.1.17). Catalysed by enoyl-CoA hydratase: B8P98_15245; 3-hydroxyacyl-CoA dehydrogenase / enoyl-CoA hydratase / 3-hydroxybutyryl-CoA epimerase: B8P98_08105; 3-hydroxyacyl-CoA dehydrogenase / enoyl-CoA hydratase / 3-hydroxybutyryl-CoA epimerase / enoyl-CoA isomerase: fadB (B8P98_26540).
- 3-Hydroxy-5-methylhex-4-enoyl-CoA => 5-Methyl-3-oxo-4-hexenoyl-CoA. 3-Hydroxy-5-methylhex-4-enoyl-CoA + NAD+ <=> 5-Methyl-3-oxo-4-hexenoyl-CoA + NADH + H+ (R08094, EC 1.1.1.35). Catalysed by 3-hydroxyacyl-CoA dehydrogenase / enoyl-CoA hydratase / 3-hydroxybutyryl-CoA epimerase: B8P98_08105; 3-hydroxyacyl-CoA dehydrogenase / enoyl-CoA hydratase / 3-hydroxybutyryl-CoA epimerase / enoyl-CoA isomerase: fadB.
- 5-Methyl-3-oxo-4-hexenoyl-CoA => 3-Methylcrotonyl-CoA. 5-Methyl-3-oxo-4-hexenoyl-CoA + CoA <=> 3-Methylcrotonyl-CoA + Acetyl-CoA (R08095, EC 2.3.1.16). Catalysed by acetyl-CoA acyltransferase: fadI, fadA.
- cis-2-Methyl-5-isopropylhexa-2,5-dienoyl-CoA => 3-Hydroxy-2,6-dimethyl-5-methylene-heptanoyl-CoA. cis-2-Methyl-5-isopropylhexa-2,5-dienoyl-CoA + H2O <=> 3-Hydroxy-2,6-dimethyl-5-methylene-heptanoyl-CoA (R06411, EC 4.2.1.17). Catalysed by enoyl-CoA hydratase: B8P98_15245; 3-hydroxyacyl-CoA dehydrogenase / enoyl-CoA hydratase / 3-hydroxybutyryl-CoA epimerase: B8P98_08105; 3-hydroxyacyl-CoA dehydrogenase / enoyl-CoA hydratase / 3-hydroxybutyryl-CoA epimerase / enoyl-CoA isomerase: fadB.
- trans-2-Methyl-5-isopropylhexa-2,5-dienoyl-CoA => 3-Hydroxy-2,6-dimethyl-5-methylene-heptanoyl-CoA. trans-2-Methyl-5-isopropylhexa-2,5-dienoyl-CoA + H2O <=> 3-Hydroxy-2,6-dimethyl-5-methylene-heptanoyl-CoA (R06412, EC 4.2.1.17). Catalysed by enoyl-CoA hydratase: B8P98_15245; 3-hydroxyacyl-CoA dehydrogenase / enoyl-CoA hydratase / 3-hydroxybutyryl-CoA epimerase: B8P98_08105; 3-hydroxyacyl-CoA dehydrogenase / enoyl-CoA hydratase / 3-hydroxybutyryl-CoA epimerase / enoyl-CoA isomerase: fadB.
